Tricarboxylic acid cycle in Microdochium bolleyi

Class: Carbohydrate metabolism. Proteins placed by automatic annotation (unreviewed entries).

Sub-pathway: succinate from succinyl-CoA (ligase route)
Step 1 of 1: succinate--CoA ligase (ADP-forming) (EC 6.2.1.5). Genes: Micbo1qcDRAFT_160258 (A0A136J5U4), Micbo1qcDRAFT_155582 (A0A136JIB6)
  succinate + ATP + CoA = succinyl-CoA + ADP + phosphate [RHEA:17661]

Sub-pathway: fumarate from succinate (eukaryal route)
Step 1 of 1: succinate dehydrogenase (EC 1.3.5.1). Genes: Micbo1qcDRAFT_230588 (A0A136JDT3), Micbo1qcDRAFT_114787 (A0A136JFM4)
  a quinone + succinate = fumarate + a quinol [RHEA:40523]
